Tetrahydrofolate interconversion in Botrytis cinerea B05.10

Class: One-carbon metabolism. Proteins placed by automatic annotation (unreviewed entries).

Member: glycine hydroxymethyltransferase (EC 2.1.2.1). Genes: Bcshm2 (BCIN_02g08600, A0A384JAG9), BCIN_04g00550 (A0A384JEC8)
  (6R)-5,10-methylene-5,6,7,8-tetrahydrofolate + glycine + H2O = (6S)-5,6,7,8-tetrahydrofolate + L-serine [RHEA:15481]
Member: formate--tetrahydrofolate ligase (EC 6.3.4.3). Genes: BCIN_04g03040 (A0A384JFC6)
  (6S)-5,6,7,8-tetrahydrofolate + formate + ATP = (6R)-10-formyltetrahydrofolate + ADP + phosphate [RHEA:20221]
Other members. Genes: Bcmet12 (BCIN_07g02820, A0A384JMU2), Bcmet13 (BCIN_07g06360, A0A384JNK5)
